Ubiquinone biosynthesis in Aminobacter aminovorans KCTC 2477

Genome GCF_001605015.1 (Alphaproteobacteria); 6 of 9 orthologous groups present.

- UbiA, 4-hydroxybenzoate polyprenyltransferase (COG0382; EC 2.5.1.39): AA2016_RS14860 (WP_067960873.1, 478 aa), AA2016_RS24275 (WP_067964633.1, 327 aa)
- UbiD, 3-polyprenyl-4-hydroxybenzoate decarboxylase catalytic subunit (COG0043; EC 4.1.1.98): AA2016_RS05925 (WP_067956397.1, 500 aa), AA2016_RS24720 (WP_067964802.1, 457 aa), AA2016_RS25035 (WP_067964916.1, 497 aa)
- UbiX, 3-polyprenyl-4-hydroxybenzoate decarboxylase partner subunit (COG0163; EC 2.5.1.129): AA2016_RS05970 (WP_067956412.1, 195 aa), AA2016_RS24715 (WP_067964800.1, 194 aa), AA2016_RS25030 (WP_067964915.1, 201 aa)
- UbiH, 2-polyprenyl-6-methoxyphenol hydroxylase (COG0654; EC 1.14.13.240): AA2016_RS01740 (WP_067955047.1, 415 aa), AA2016_RS05060 (WP_067956135.1, 420 aa), AA2016_RS14340 (WP_067960593.1, 420 aa), AA2016_RS18405 (WP_067962192.1, 407 aa), AA2016_RS19850 (WP_067962794.1, 385 aa), AA2016_RS21110 (WP_067963426.1, 411 aa), AA2016_RS28250 (WP_067967557.1, 390 aa), AA2016_RS28280 (WP_067967574.1, 553 aa), AA2016_RS28620 (WP_067968469.1, 775 aa), AA2016_RS30405 (WP_067968818.1, 535 aa), AA2016_RS32750 (WP_067970158.1, 387 aa), AA2016_RS32960 (WP_067970273.1, 542 aa)
- AarF, Probable protein kinase of UbiI (COG0661): AA2016_RS00590 (WP_067954614.1, 524 aa)
- UbiG, 2-polyprenyl-6-hydroxyphenol methylase (COG2227; EC 2.1.1.222): AA2016_RS08975 (WP_067957794.1, 248 aa), AA2016_RS11165 (WP_157097030.1, 209 aa), AA2016_RS18545 (WP_067962232.1, 253 aa), AA2016_RS30620 (WP_067968931.1, 224 aa)
Not found in this genome: UbiC (COG3161), COQ7 (COG2941), COQ4 (COG5031)
